CXCL10: predicted functional interactions
Reactome functional interaction network. Organism: Homo sapiens.

CXCL10 has a predicted functional interaction (classifier score) with CCL13 (0.89), CCL21 (0.89), CCL4 (0.91), CCL5 (0.98), CCL8 (0.95), CXCL11 (0.92), CXCL9 (0.97), GBP5 (0.90), IDO1 (0.89), STAT1 (0.94), TBX21 (0.89), XCL1 (0.88).